# Cellular respiration > oxidative phosphorylation > cytochrome c > CCM cytochrome c maturation system (system I) > apocytochrome-heme assembly complex > component CcmFn

Organism: Medicago truncatula
Source: MapMan bin assignment (PLAZA 5.0)

Genes assigned to this bin (1):
- Medtr0212s0020

Identifier: 2.4.4.2.3.2
Parent bin: Cellular respiration > oxidative phosphorylation > cytochrome c > CCM cytochrome c maturation system (system I) > apocytochrome-heme assembly complex
